Transport, Outer Membrane Porin in Bordetella parapertussis Bpp5
Subsystem of EMBL GEMs Bordetella parapertussis Bpp5, a genome-scale metabolic model of Bordetella parapertussis Bpp5. It holds 67 reactions and 3 genes.
The model file names no subsystems; reactions are grouped by the subsystem or pathway that their identifiers have in BiGG, VMH, KEGG or MetaCyc, so a group may be only a fragment of its pathway.

1. Acetoacetate transport via diffusion (extracellular to periplasm) (ACACtex)
   Acetoacetate [extracellular space] ⇌ Acetoacetate [periplasm]

2. Acetate transport via diffusion (extracellular to periplasm) (ACtex)
   Acetate [extracellular space] ⇌ Acetate [periplasm]
   Genes: YP_006895012.1 or YP_006895519.1

3. Adenine transport via diffusion (extracellular to periplasm) (ADEtex)
   Adenine [extracellular space] ⇌ Adenine [periplasm]

4. L-alanine transport via diffusion (extracellular to periplasm) (ALAtex)
   L-Alanine [extracellular space] ⇌ L-Alanine [periplasm]

5. L-asparagine transport via diffusion (extracellular to periplasm) (ASNtex)
   L-Asparagine [extracellular space] ⇌ L-Asparagine [periplasm]

6. Arsenite transport via diffusion (extracellular to periplasm) (ASO3tex)
   Arsenite [extracellular space] ⇌ Arsenite [periplasm]

7. Butanesulfonate transport via diffusion (extracellular to periplasm) (BUTSO3tex)
   Butanesulfonate [extracellular space] ⇌ Butanesulfonate [periplasm]
   Genes: YP_006895012.1 or YP_006895519.1

8. Butyrate transport via diffusion (extracellular to periplasm) (BUTtex)
   Butyrate (n-C4:0) [extracellular space] ⇌ Butyrate (n-C4:0) [periplasm]
   Genes: YP_006895012.1 or YP_006895519.1

9. Calcium (Ca+2) transport via diffusion (extracellular to periplasm) (CA2tex), EC 3.6.3.8
   Calcium [extracellular space] ⇌ Calcium [periplasm]
   Genes: YP_006895012.1 or YP_006895519.1

10. Cadmium (Cd+2) transport via diffusion (extracellular to periplasm) (CD2tex)
   Cadmium [extracellular space] ⇌ Cadmium [periplasm]
   Genes: YP_006895012.1 or YP_006895519.1

11. Choline transport via diffusion (extracellular to periplasm) (CHLtex)
   Choline [extracellular space] ⇌ Choline [periplasm]

12. Chloride (Cl-1) transport via diffusion (extracellular to periplasm) (CLtex)
   Chloride [extracellular space] ⇌ Chloride [periplasm]
   Genes: YP_006895012.1 or YP_006895519.1

13. CO2 transport via diffusion (extracellular to periplasm) (CO2tex)
   CO2 [extracellular space] ⇌ CO2 [periplasm]
   Genes: YP_006895012.1 or YP_006895519.1

14. Cobalt (Co+2) transport via diffusion (extracellular to periplasm) (COBALT2tex)
   Co2+ [extracellular space] ⇌ Co2+ [periplasm]
   Genes: YP_006895012.1 or YP_006895519.1

15. L-carnitine transport via diffusion (extracellular to periplasm) (CRNtex)
   L-Carnitine [extracellular space] ⇌ L-Carnitine [periplasm]

16. Copper (Cu+2) transport via diffusion (extracellular to periplasm) (CU2tex)
   Cu2+ [extracellular space] ⇌ Cu2+ [periplasm]
   Genes: YP_006895012.1 or YP_006895519.1

17. Copper (Cu+1) transport via diffusion (extracellular to periplasm) (CUtex)
   Cu+ [extracellular space] ⇌ Cu+ [periplasm]
   Genes: YP_006895012.1 or YP_006895519.1

18. Decanoate transport via diffusion (extracellular to periplasm) (DCAtex)
   Decanoate (n-C10:0) [extracellular space] ⇌ Decanoate (n-C10:0) [periplasm]

19. Ethanol transport via diffusion (extracellular to periplasm) (ETOHtex)
   Ethanol [extracellular space] ⇌ Ethanol [periplasm]
   Genes: YP_006895012.1 or YP_006895519.1

20. Iron (II) transport via diffusion (extracellular to periplasm) (FE2tex)
   Fe2+ [extracellular space] ⇌ Fe2+ [periplasm]
   Genes: YP_006895012.1 or YP_006895519.1

21. Iron (III) transport via diffusion (extracellular to periplasm) (FE3tex)
   Fe3+ [extracellular space] ⇌ Fe3+ [periplasm]
   Genes: YP_006895012.1 or YP_006895519.1

22. Formate transport via diffusion (extracellular to periplasm) (FORtex)
   Formate [extracellular space] ⇌ Formate [periplasm]
   Genes: YP_006895012.1 or YP_006895519.1

23. D-galacturonate transport via diffusion (extracellular to periplasm) (GALURtex)
   D-Galacturonate [extracellular space] ⇌ D-Galacturonate [periplasm]
   Genes: YP_006895012.1 or YP_006895519.1

24. Glucose transport via diffusion (extracellular to periplasm) (GLCtex)
   D-Glucose [extracellular space] ⇌ D-Glucose [periplasm]

25. D-glucuronat transport via diffusion (extracellular to periplasm) (GLCURtex)
   D-Glucuronate [extracellular space] ⇌ D-Glucuronate [periplasm]
   Genes: YP_006895012.1 or YP_006895519.1

26. L-glutamine transport via diffusion (extracellular to periplasm) (GLNtex)
   L-Glutamine [extracellular space] ⇌ L-Glutamine [periplasm]

27. Glycerol transport via diffusion (extracellular to periplasm) (GLYCtex)
   Glycerol [extracellular space] ⇌ Glycerol [periplasm]
   Genes: YP_006895012.1 or YP_006895519.1

28. Glycine transport via diffusion (extracellular to periplasm) (GLYtex)
   Glycine [extracellular space] ⇌ Glycine [periplasm]

29. H2O transport via diffusion (extracellular to periplasm) (H2Otex)
   H2O [extracellular space] ⇌ H2O [periplasm]
   Genes: YP_006895012.1 or YP_006895519.1 or YP_006895615.1 (can also be spontaneous)

30. Hydrogen transport via diffusion (extracellular to periplasm) (H2tex)
   H2 [extracellular space] ⇌ H2 [periplasm]
   Genes: YP_006895012.1 or YP_006895519.1

31. L-histidine transport via diffusion (extracellular to periplasm) (HIStex)
   L-Histidine [extracellular space] ⇌ L-Histidine [periplasm]

32. L-homoserine transport via diffusion (extracellular to periplasm) (HOMtex)
   L-Homoserine [extracellular space] ⇌ L-Homoserine [periplasm]

33. 3-(3-hydroxyphenyl)propionate transport via diffusion (extracellular to periplasm) (HPPPNtex)
   3-(3-hydroxy-phenyl)propionate [extracellular space] ⇌ 3-(3-hydroxy-phenyl)propionate [periplasm]

34. Proton transport via diffusion (extracellular to periplasm) (Htex)
   H+ [extracellular space] ⇌ H+ [periplasm]
   Genes: YP_006895012.1 or YP_006895519.1

35. Hypoxanthine transport via diffusion (extracellular to periplasm) (HYXNtex)
   Hypoxanthine [extracellular space] ⇌ Hypoxanthine [periplasm]
   Genes: YP_006895012.1 or YP_006895519.1

36. L-isoleucine transport via diffusion (extracellular to periplasm) (ILEtex)
   L-Isoleucine [extracellular space] ⇌ L-Isoleucine [periplasm]
   Genes: YP_006895012.1 or YP_006895519.1

37. Potassium transport via diffusion (extracellular to periplasm) (Ktex)
   Potassium [extracellular space] ⇌ Potassium [periplasm]
   Genes: YP_006895012.1 or YP_006895519.1

38. L-leucine transport via diffusion (extracellular to periplasm) (LEUtex)
   L-Leucine [extracellular space] ⇌ L-Leucine [periplasm]
   Genes: YP_006895012.1 or YP_006895519.1

39. L-lysine transport via diffusion (extracellular to periplasm) (LYStex)
   L-Lysine [extracellular space] ⇌ L-Lysine [periplasm]
   Genes: YP_006895012.1 or YP_006895519.1

40. Methanol transport via diffusion (extracellular to periplasm) (MEOHtex)
   Methanol [extracellular space] ⇌ Methanol [periplasm]
   Genes: YP_006895012.1 or YP_006895519.1

41. L-methionine transport via diffusion (extracellular to periplasm) (METtex)
   L-Methionine [extracellular space] ⇌ L-Methionine [periplasm]

42. Magnesium (Mg+2) transport via diffusion (extracellular to periplasm) (MG2tex)
   Magnesium [extracellular space] ⇌ Magnesium [periplasm]
   Genes: YP_006895012.1 or YP_006895519.1

43. Manganese (Mn+2) transport via diffusion (extracellular to periplasm) (MNtex)
   Mn2+ [extracellular space] ⇌ Mn2+ [periplasm]
   Genes: YP_006895012.1 or YP_006895519.1

44. Molybdate transport via diffusion (extracellular to periplasm) (MOBDtex)
   Molybdate [extracellular space] ⇌ Molybdate [periplasm]
   Genes: YP_006895012.1 or YP_006895519.1

45. Methanesulfonate transport via diffusion (extracellular to periplasm) (MSO3tex)
   Methanesulfonate [extracellular space] ⇌ Methanesulfonate [periplasm]
   Genes: YP_006895012.1 or YP_006895519.1

46. Sodium transport via diffusion (extracellular to periplasm) (NAtex)
   Sodium [extracellular space] ⇌ Sodium [periplasm]
   Genes: YP_006895012.1 or YP_006895519.1

47. Ammonia transport via diffusion (extracellular to periplasm) (NH4tex)
   Ammonium [extracellular space] ⇌ Ammonium [periplasm]
   Genes: YP_006895012.1 or YP_006895519.1 (can also be spontaneous)

48. Nickel transport via diffusion (extracellular to periplasm) (NI2tex)
   Nickel [extracellular space] ⇌ Nickel [periplasm]
   Genes: YP_006895012.1 or YP_006895519.1

49. Nitrite transport via diffusion (extracellular to periplasm) (NO2tex)
   Nitrite [extracellular space] ⇌ Nitrite [periplasm]
   Genes: YP_006895012.1 or YP_006895519.1

50. Nitrate transport via diffusion (extracellular to periplasm) (NO3tex)
   Nitrate [extracellular space] ⇌ Nitrate [periplasm]
   Genes: YP_006895012.1 or YP_006895519.1

51. Oxaloacetate transport via diffusion extracellular to periplasm (OAAtex), EC 5.3.2.2
   Oxaloacetate [extracellular space] ⇌ Oxaloacetate [periplasm]

52. Octanoate transport via diffusion (extracellular to periplasm) (OCTAtex)
   Octanoate (n-C8:0) [extracellular space] ⇌ Octanoate (n-C8:0) [periplasm]

53. Phosphate transport via diffusion (extracellular to periplasm) (PItex)
   Phosphate [extracellular space] ⇌ Phosphate [periplasm]
   Genes: YP_006895012.1 or YP_006895519.1

54. Propionate transport via diffusion (PPAtex)
   Propionate (n-C3:0) [extracellular space] ⇌ Propionate (n-C3:0) [periplasm]
   Genes: YP_006895012.1 or YP_006895519.1

55. L-Prolinylglycine transport via diffusion (extracellular to periplasm) (PROGLYtex)
   L-Prolinylglycine [extracellular space] ⇌ L-Prolinylglycine [periplasm]

56. Putrescine transport via diffusion (extracellular to periplasm) (PTRCtex)
   Putrescine [extracellular space] ⇌ Putrescine [periplasm]

57. Pyruvate transport via diffusion (extracellular to periplasm) (PYRtex)
   Pyruvate [extracellular space] ⇌ Pyruvate [periplasm]
   Genes: YP_006895012.1 or YP_006895519.1

58. Ribose transport via diffusion (extracellular to periplasm) (RIBtex)
   D-Ribose [extracellular space] ⇌ D-Ribose [periplasm]

59. Shikimate transport via diffusion (extracellular to periplasm) (SKMtex)
   Shikimate [extracellular space] ⇌ Shikimate [periplasm]

60. Sulfite transport via diffusion (extracellular to periplasm) (SO3tex)
   Sulfite [extracellular space] ⇌ Sulfite [periplasm]
   Genes: YP_006895012.1 or YP_006895519.1

61. Sulfate transport via diffusion (extracellular to periplasm) (SO4tex)
   Sulfate [extracellular space] ⇌ Sulfate [periplasm]
   Genes: YP_006895012.1 or YP_006895519.1

62. Taurine transport via diffusion (extracellular to periplasm) (TAURtex)
   Taurine [extracellular space] ⇌ Taurine [periplasm]
   Genes: YP_006895012.1 or YP_006895519.1

63. Thiosulfate transport via diffusion (extracellular to periplasm) (TSULtex)
   Thiosulfate [extracellular space] ⇌ Thiosulfate [periplasm]
   Genes: YP_006895012.1 or YP_006895519.1

64. Uracil transport via diffusion (extracellular to periplasm) (URAtex)
   Uracil [extracellular space] ⇌ Uracil [periplasm]

65. L-valine transport via diffusion (extracellular to periplasm) (VALtex)
   L-Valine [extracellular space] ⇌ L-Valine [periplasm]
   Genes: YP_006895012.1 or YP_006895519.1

66. L-xylulose transport via diffusion (extracellular to periplasm) (XYLUtex)
   L-Xylulose [extracellular space] ⇌ L-Xylulose [periplasm]

67. Zinc (Zn+2) transport via diffusion (extracellular to periplasm) (Zn2tex)
   Zinc [extracellular space] ⇌ Zinc [periplasm]
   Genes: YP_006895012.1 or YP_006895519.1